# Coenzyme metabolism

Organism: Coffea canephora
Source: MapMan bin assignment (PLAZA 5.0)

Coenzyme metabolism > molybdenum cofactor biosynthesis (6):
Cc01_g12480 Cc02_g26930 Cc05_g16200 Cc01_g07890 Cc01_g07360 Cc08_g05680

Coenzyme metabolism > FMN/FAD biosynthesis (22):
Cc00_g16880, Cc00_g23590, Cc05_g03580, Cc02_g37880, Cc09_g03430, Cc00_g12430, Cc00_g34060, Cc06_g13490, Cc05_g07130, Cc08_g14700, Cc00_g09970, Cc09_g03720, Cc00_g15820, Cc02_g21160, Cc02_g12460, Cc06_g15920, Cc00_g08810, Cc00_g25460, Cc00_g15810, Cc01_g12240, Cc05_g00900, Cc07_g14550

Coenzyme metabolism > iron-sulfur cluster assembly machinery (52):
Cc08_g02430 Cc07_g09510 Cc02_g09640 Cc00_g23020 Cc02_g05120 Cc01_g15510 Cc01_g18660 Cc05_g08650 Cc11_g15930 Cc00_g17080 Cc08_g05000 Cc09_g00600 Cc02_g19680 Cc02_g16070 Cc08_g13230 Cc08_g04800 Cc07_g17360 Cc00_g00790 Cc06_g09380 Cc02_g23000 Cc05_g04470 Cc00_g01950 Cc00_g02290 Cc02_g03760 Cc06_g06850
Cc02_g22630 Cc00_g28380 Cc05_g15440 Cc01_g06630 Cc08_g04900 Cc00_g08970 Cc02_g00020 Cc02_g08840 Cc00_g26130 Cc02_g20600 Cc01_g04910 Cc07_g07590 Cc02_g09830 Cc06_g05720 Cc04_g02550 Cc07_g16420 Cc11_g04930 Cc07_g08880 Cc05_g02390 Cc01_g21660 Cc00_g03690 Cc10_g02370 Cc00_g18960 Cc07_g07860 Cc08_g03730
Cc04_g11340 Cc05_g05680

Coenzyme metabolism > tetrapyrrol biosynthesis (22):
- Cc00_g22790
- Cc00_g22800
- Cc01_g05830
- Cc01_g21760
- Cc02_g05570
- Cc02_g20500
- Cc02_g27320
- Cc04_g00370
- Cc04_g10340
- Cc05_g11120
- Cc05_g16090
- Cc06_g01580
- Cc06_g08470
- Cc07_g01870
- Cc08_g06800
- Cc08_g10390
- Cc09_g04450
- Cc09_g10910
- Cc10_g03990
- Cc10_g04470
- Cc10_g08170
- Cc10_g12640

Coenzyme metabolism > chlorophyll metabolism (29):
- Cc01_g06000
- Cc01_g10220
- Cc01_g15580
- Cc01_g19080
- Cc02_g30160
- Cc02_g32140
- Cc03_g02320
- Cc03_g04230
- Cc03_g04420
- Cc03_g06790
- Cc03_g07000
- Cc03_g11370
- Cc03_g13110
- Cc04_g07820
- Cc04_g14700
- Cc04_g16560
- Cc05_g06850
- Cc05_g12370
- Cc06_g01120
- Cc06_g09730
- Cc06_g17100
- Cc06_g22740
- Cc07_g10440
- Cc07_g18500
- Cc08_g02620
- Cc08_g11570
- Cc08_g13770
- Cc10_g11980
- Cc10_g13450

Coenzyme metabolism > phylloquinone biosynthesis (14):
Cc00_g10810 Cc02_g21250 Cc04_g11880 Cc04_g11890 Cc04_g15460 Cc05_g10740 Cc08_g00750 Cc09_g04180 Cc11_g11300 Cc11_g11320 Cc11_g11330 Cc11_g11340 Cc11_g15280 Cc11_g15440

Coenzyme metabolism > lipoic acid biosynthesis (3):
Cc01_g03820, Cc05_g06640, Cc07_g16250

Coenzyme metabolism > thiamine pyrophosphate biosynthesis (8):
Cc02_g22780, Cc09_g02980, Cc04_g10720, Cc01_g20710, Cc05_g13310, Cc03_g07080, Cc02_g11650, Cc01_g13950

Coenzyme metabolism > S-adenosyl methionine (SAM) cycle (5):
- Cc02_g35660
- Cc03_g08490
- Cc06_g04330
- Cc03_g00230
- Cc04_g10710

Coenzyme metabolism > coenzyme A biosynthesis (10):
- Cc01_g06400
- Cc01_g17220
- Cc01_g20600
- Cc02_g21240
- Cc04_g14200
- Cc05_g01460
- Cc06_g20670
- Cc07_g09720
- Cc10_g06070
- Cc11_g15230

Coenzyme metabolism > tetrahydrofolate metabolism (28):
Cc00_g07750, Cc01_g02770, Cc01_g06410, Cc01_g16540, Cc01_g20610, Cc02_g01880, Cc02_g01890, Cc02_g07310, Cc02_g37610, Cc02_g37630, Cc04_g06480, Cc04_g16050, Cc05_g10920, Cc05_g11700, Cc06_g06820, Cc06_g18390, Cc06_g20890, Cc07_g13410, Cc08_g09120, Cc08_g12260, Cc09_g02020, Cc09_g07220, Cc09_g07230, Cc10_g02530, Cc10_g15070,
Cc11_g10790, Cc11_g10800, Cc11_g11810

Coenzyme metabolism > biotin biosynthesis (5):
- Cc02_g04480
- Cc03_g13240
- Cc06_g13470
- Cc06_g13480
- Cc10_g10550

Coenzyme metabolism > pyridoxalphosphate biosynthesis (5):
Cc01_g11250 Cc04_g03230 Cc07_g08210 Cc02_g28570 Cc01_g14260

Coenzyme metabolism > prenylquinone biosynthesis (20):
Cc01_g21730, Cc09_g03060, Cc03_g04440, Cc01_g18950, Cc04_g13930, Cc06_g23220, Cc06_g13370, Cc04_g13880, Cc05_g10510, Cc05_g03940, Cc00_g30150, Cc04_g15800, Cc04_g05510, Cc01_g21720, Cc03_g07370, Cc04_g13890, Cc06_g12460, Cc00_g32230, Cc06_g15640, Cc05_g09170

Coenzyme metabolism > NAD/NADP biosynthesis (13):
Cc00_g18290, Cc01_g04860, Cc02_g20760, Cc02_g20880, Cc04_g11340, Cc05_g02370, Cc05_g10700, Cc07_g02190, Cc07_g06120, Cc07_g14060, Cc08_g16460, Cc10_g12730, Cc11_g08770

Identifier: 7
Child terms with annotated genes: Coenzyme metabolism > molybdenum cofactor biosynthesis (6); Coenzyme metabolism > FMN/FAD biosynthesis (22); Coenzyme metabolism > iron-sulfur cluster assembly machinery (52); Coenzyme metabolism > tetrapyrrol biosynthesis (22); Coenzyme metabolism > chlorophyll metabolism (29); Coenzyme metabolism > phylloquinone biosynthesis (14); Coenzyme metabolism > lipoic acid biosynthesis (3); Coenzyme metabolism > thiamine pyrophosphate biosynthesis (8); Coenzyme metabolism > S-adenosyl methionine (SAM) cycle (5); Coenzyme metabolism > coenzyme A biosynthesis (10); Coenzyme metabolism > tetrahydrofolate metabolism (28); Coenzyme metabolism > biotin biosynthesis (5); Coenzyme metabolism > pyridoxalphosphate biosynthesis (5); Coenzyme metabolism > prenylquinone biosynthesis (20); Coenzyme metabolism > NAD/NADP biosynthesis (13)
